tetrahydrofolate salvage from 5,10-methenyltetrahydrofolate

Organism: Carica papaya
Source: PapayaCyc enzyme list, placed on PMN pathways by enzyme name (computationally predicted pathway/genome database)

Reaction steps:
1. a 5,10-methenyltetrahydrofolate + H2O <=> an N10-formyltetrahydrofolate + H+ (EC 3.5.4.9; METHENYLTHFCYCLOHYDRO-RXN)
   enzyme: methenyltetrahydrofolate cyclohydrolase, encoded by EVM.TU.SUPERCONTIG_0.4, EVM.TU.SUPERCONTIG_169.41, EVM.TU.SUPERCONTIG_18.223
2. an N10-formyltetrahydrofolate + N1-(5-phospho-β-D-ribosyl)glycinamide => a tetrahydrofolate + N2-formyl-N1-(5-phospho-β-D-ribosyl)glycinamide + H+ (EC 2.1.2.2; GART-RXN)
   enzyme: phosphoribosylglycinamide formyltransferase, encoded by EVM.TU.SUPERCONTIG_89.56

Genes (4): EVM.TU.SUPERCONTIG_0.4, EVM.TU.SUPERCONTIG_169.41, EVM.TU.SUPERCONTIG_18.223, EVM.TU.SUPERCONTIG_89.56

Identifier: PWY-6613
Synonyms: folic acid salvage; folate salvage; THF salvage
Pathway class: Folate Biosynthesis
Linked pathways: 5,6,7,8-tetrahydrofolate -> folate polyglutamylation
Evidence in the reference record: experimental

Summary (from the reference record of this pathway):
General Background

Tetrahydrofolate (vitamin B9) and its derivatives, commonly termed folates, are essential cofactors that facilitate the transfer of one-carbon units from donor molecules into important biosynthetic pathways leading to methionine, purine, and pyrimidine biosynthesis. Folates also mediate the interconversion of serine and glycine, play a role in histidine catabolism [PMID 11001804], and in plants are also involved in photorespiration, amino acid metabolism and chloroplastic protein biosynthesis [PMID 11960743] [PMID 12644692].

Folates are abundant in green leaves, and folic acid was initially isolated from a large amount (four tons) of spinach leaves. The name folate is derived from the Latin folium (leaf) [PMID 3067148].

Folates are modified by the addition of glutamate moieties conjugated one to another via a series of γ-glutamyl links to form an oligo-γ-glutamyl tail. The polyglutamylated forms are usually preferred by the enzymes that use folates since the turnover rate of those compounds is markedly increased [PMID 9190084]. In addition, in eukaryotic cells the glutamylated forms of folate facilitate the retention of the vitamin within the cell and its subcellular compartments [PMID 1916088].

tetrahydropteroyl mono-L-glutamate (H4PteGlu1) is merely the parent structure of this large family of coenzymes. Members of the family differ in the oxidation state of the pteridine ring, the character of the one-carbon substituent at the N5 and N10 positions (see folate transformations I), and the number of conjugated glutamate residues (see folate polyglutamylation).

About This Pathway

While plants and many microorganisms can synthesize folate coenzymes by the de novo synthesis pathway (see superpathway of tetrahydrofolate biosynthesis), many of them are also capable of salvaging folate from different varieties, such as the 5,10-methenyl form, or the 5- or 10-formyl forms. This pathway describes the conversion of pre-existing 5,10-methylene-tetrahydrofolate and N10-formyl-tetrahydrofolate to tetrahydrofolate.

As vertebrates are not able to synthesize folate in vivo, they are absolutely dependent on nutritional sources, making folate a vitamin. Food folates exist mainly as the polyglutamylated forms N5-methyl-tetrahydrofolate and N10-formyl-tetrahydrofolate (formyl-H4PteGlun) [PMID 405403]. The polyglutamyl folates are first hydrolyzed to monoglutamate forms by γ-glutamyl hydrolase, and subsequently metabolized into N5-methyl-tetrahydropteroyl mono-L-glutamate. More about that process is found at the pathway glutamate removal from folates.

Insufficient supply of the vitamin in vertebrates leads to anemia in adults, and has been shown to cause neural tube malformation in human embryos [PMID 11744531]. In addition, folate defficiency has been linked to a number of other birth defects, several types of cancer, dementia, affective disorders, Down's syndrom, and serious conditions affecting pregnancy outcome (for a review, see [PMID 11001804]).
